Chemical carcinogenesis - receptor activation - Sorex araneus (European shrew)
KEGG pathway sara05207
Organism: Sorex araneus (European shrew) (Eukaryotes > Animals > Mammals > Eulipotyphla)
Genes are placed on KEGG's reference pathway by orthology. The organism may not use every step.
Class: Human Diseases > Cancer: overview

Carcinogenesis is a multistage process that consists of initiation, promotion, and progression stages. Chemicals or environmental factors may act at any of these stages to induce and/or enhance the carcinogenic process. Based on their mode-of-action, carcinogens can be classified as genotoxic or non-genotoxic. Genotoxic agent begins their action at the deoxyribonucleic acid (DNA) level, causing DNA damage through several mechanisms. Non-genotoxic carcinogens are chemicals that cause the development of tumors through multiple non-genotoxic events and epigenetic alterations without direct interaction with DNA. One non-genotoxic mechanism involves receptor activation. Biological mechanisms involving receptor activation fall into two broad categories: (i) those that involve cell surface receptors and some intracellular receptors that activate signal transduction pathways, resulting in biological responses, including gene transcription, and (ii) those that involve intracellular receptors that translocate into the nucleus and act as transcription factors regulating gene expression. Both classes of receptors can be involved in mechanisms of carcinogenesis.

[Interactions and regulation (reference wiring, genes placed by orthology)]
* Key: -> activation, -| inhibition, => induced expression, =| repressed expression, --- binding, -+- dissociation, ..> indirect effect, -/- lost interaction, ... state change.
* Nicotine -> CHRNA7; CHRNA4/CHRNB2; CHRNA3/CHRNB4; CHRNA3/CHRNB2
* CHRNA4/CHRNB2 -> JAK2
* JAK2 -> STAT3
* STAT3 => IKBKE; CCND1
* CHRNA7 -> ARRB1/ARRB2; JAK2
* ARRB1/ARRB2 -> SRC
* SRC -> RAF1
* RAF1 -> RB1
* RB1 -/- E2F1
* E2F1 => BIRC5; XIAP; CDC6; CDC25A
* 4-(N-Nitrosomethylamino)-1-(3-pyridyl)-1-butanone -> CHRNA7; CHRNA4/CHRNB2; CHRNA3/CHRNB4; CHRNA3/CHRNB2
* N'-Nitrosonornicotine -> CHRNA7; CHRNA4/CHRNB2; CHRNA3/CHRNB4; CHRNA3/CHRNB2
* Calcium cation -> PIK3CB group (PIK3CB, PIK3CD, PIK3CA, PIK3R2, PIK3R1, PIK3R3); HRAS/KRAS/NRAS
* PIK3CB group -> Phosphatidylinositol-3,4,5-trisphosphate
* Phosphatidylinositol-3,4,5-trisphosphate -> AKT1/AKT3/AKT2
* AKT1/AKT3/AKT2 -> MTOR; NFKB1/RELA; BIRC5
* HRAS/KRAS/NRAS -> RAF1
* RAF1 -> MAP2K1/MAP2K2 (phosphorylation)
* MAP2K1/MAP2K2 -> MAPK1/MAPK3/101541587 [ERK] (phosphorylation)
* MAPK1/MAPK3/101541587 [ERK] -> FOS; MYC; BCL2
* Serotonin -> PRKCA/PRKCB/PRKCG (indirect effect)
* PRKCA/PRKCB/PRKCG -> RAF1
* Bombesin -> PRKCA/PRKCB/PRKCG (indirect effect)
* L-Adrenaline -> ADRB1/ADRB2/ADRB3
* ADRB1/ADRB2/ADRB3 -> 101539470 [GNAS]; GNAI2 group (GNAI2, GNAI3, GNAI1, 101545200 [GNAI])
* GNAI2 group -> PIK3CB group
* AKT1/AKT3/AKT2 -| BAD (phosphorylation)
* 101539470 [GNAS] -> ADCY1 group (ADCY1, ADCY2, ADCY3, ADCY4, ADCY5, ADCY6, ADCY7, ADCY8, ADCY9)
* ADCY1 group -> 3',5'-Cyclic AMP
* 3',5'-Cyclic AMP -> PRKACB group (PRKACB, PRKACA, 101546696 [PKA], 101554719 [PKA])
* PRKACB group -> CREB1 group (CREB1, ATF2, ATF4, CREB3L3, CREB3L1, CREB3, CREB3L4, CREB3L2, CREB5, ATF6B) (phosphorylation)
* L-Noradrenaline -> ADRB1/ADRB2/ADRB3
* Nicotine -> ADRB1/ADRB2/ADRB3; CHRNA9
* CHRNA9 -> PIK3CB group
* PIK3CB group -> RPS6KA3 group (RPS6KA3, RPS6KA2, RPS6KA6, RPS6KA1)
* AKT1/AKT3/AKT2 -> ESR1/ESR2 (phosphorylation)
* RPS6KA3 group -> ESR1/ESR2
* 4-(N-Nitrosomethylamino)-1-(3-pyridyl)-1-butanone -> ADRB1/ADRB2/ADRB3; CHRNA9
* Bisphenol A -> ESR1/ESR2
* ESR1/ESR2 -> SRC
* SRC -> HRAS/KRAS/NRAS
* MAPK1/MAPK3/101541587 [ERK] -> ESR1/ESR2 (phosphorylation)
* Estradiol-17beta -> ESR1/ESR2
* Bisphenol A -> EGFR
* EGFR -> GRB2
* GRB2 -> SOS1/SOS2
* SOS1/SOS2 -> HRAS/KRAS/NRAS
* the complex of VDR/FOS + ESR1/ESR2 => CHRNA9; CCND3
* Arsenite/Sodium arsenite -> EGFR
* EGFR -> PIK3CB group
* AKT1/AKT3/AKT2 -> MTOR (indirect effect)
* MTOR -| EIF4EBP1 (phosphorylation)
* MTOR -> RPS6KB2/RPS6KB1 (phosphorylation)
* Progesterone -> PAQR7/PAQR8/PAQR5; PGR; AR
* PAQR7/PAQR8/PAQR5 -> PIK3CB group
* Medroxyprogesterone acetate -> PAQR7/PAQR8/PAQR5; the complex of PGR + SRC; PGR; AR
* the complex of PGR + SRC -> PIK3CB group; GRB2
* PGR => CCND1; TNFSF11; STAT5B/101552631 [STAT5A]; BCL6; KLF5; KLF4; WNT1; NOTCH2; JAG1
* ESR1/ESR2 => EGF; FGF22 group (FGF22, FGF8, FGF6, FGF10, FGF9, FGF17, FGF16, FGF18, FGF5, FGF20, FGF7, FGF4, FGF3); DLL1/DLL4/DLL3
* 2,3,7,8-Tetrachlorodibenzodioxin -> AHR
* Benzo[a]pyrene -> AHR
* Hexachlorobenzene -> AHR
* 3,3',4,4',5-Pentachlorobiphenyl -> AHR
* DDT -> NR1I3
* the complex of AHR + ARNT => 101550604 [CYP1A1]; 101541021 [CYP1B1]; EPHX1 group (EPHX1, EPHX2, EPHX3, EPHX4); MGST1 group (MGST1, GSTM3, MGST3, MGST2, GSTO1, GSTA4, 101543479 [GST], 101543744 [GST], 101545361 [GST], 101545806 [GST], 101546243 [GST], 101546536 [GST], 101546676 [GST], 101547102 [GST], 101551022 [GST], 101557248 [GST], 101557519 [GST], 101557792 [GST], 101558058 [GST], 101558495 [GST], 101559037 [GST]); UGT1A1 group (UGT1A1, UGT2A2, 101553431 [UGT], 101553693 [UGT], 101553956 [UGT], 101554227 [UGT], 101554369 [UGT], 101554483 [UGT], 101554749 [UGT], 101555444 [UGT], 101555962 [UGT], 101557762 [UGT]); 101545542 [CYP2B] group (101545542 [CYP2B], 101545812 [CYP2B], 101546075 [CYP2B], 101546339 [CYP2B], 101546853 [CYP2B], 101547109 [CYP2B], 101552590 [CYP2B])
* Bis(2-ethylhexyl)phthalate -> PPARA
* Di(2-ethylhexyl) adipate -> PPARA
* Nafenopin -> PPARA
* Clofibrate -> PPARA
* Phenobarbital -> NR1I3
* Gemfibrozil -> PPARA
* Trichloroacetate -> PPARA
* the complex of NR1I3 + RXRA/RXRB/RXRG => 101545542 [CYP2B] group; 101542879 [CYP3A] group (101542879 [CYP3A], 101543157 [CYP3A], 101543423 [CYP3A], 101543688 [CYP3A]); 101550604 [CYP1A1]/101544097 [CYP1A2]
* PPARA --- RXRA/RXRB/RXRG

[Genes]
* 101553431: UDP-glucuronosyltransferase 1-8 [K00699; EC 2.4.1.17]
* 101553693: UDP-glucuronosyltransferase 1-9-like [K00699; EC 2.4.1.17]
* 101553956: UDP-glucuronosyltransferase 1-7 [K00699; EC 2.4.1.17]
* 101554227: UDP-glucuronosyltransferase 1-9-like [K00699; EC 2.4.1.17]
* 101554369: UDP-glucuronosyltransferase 2B31-like [K00699; EC 2.4.1.17]
* 101554483: UDP-glucuronosyltransferase 1-8-like [K00699; EC 2.4.1.17]
* 101554749: LOW QUALITY PROTEIN: UDP-glucuronosyltransferase 1-10 [K00699; EC 2.4.1.17]
* UGT1A1 (101555017): UDP-glucuronosyltransferase 1-1 [K00699; EC 2.4.1.17]
* 101555444: UDP-glucuronosyltransferase 2B31-like [K00699; EC 2.4.1.17]
* 101555962: UDP-glucuronosyltransferase 2B31-like [K00699; EC 2.4.1.17]
* UGT2A2 (101556769): UDP-glucuronosyltransferase 2A2 isoform X1 [K00699; EC 2.4.1.17]
* 101557762: UDP-glucuronosyltransferase 2B31-like [K00699; EC 2.4.1.17]
* MGST1 (101539867): microsomal glutathione S-transferase 1 [K00799; EC 2.5.1.18]
* 101543479: glutathione S-transferase [K00799; EC 2.5.1.18]
* 101543744: glutathione S-transferase [K00799; EC 2.5.1.18]
* 101545361: glutathione S-transferase [K00799; EC 2.5.1.18]
* 101545806: glutathione S-transferase [K00799; EC 2.5.1.18]
* 101546243: glutathione S-transferase [K00799; EC 2.5.1.18]
* 101546536: glutathione S-transferase [K00799; EC 2.5.1.18]
* 101546676: glutathione S-transferase [K00799; EC 2.5.1.18]
* 101547102: glutathione S-transferase [K00799; EC 2.5.1.18]
* GSTM3 (101547538): glutathione S-transferase Mu 3 [K00799; EC 2.5.1.18]
* MGST3 (101548683): microsomal glutathione S-transferase 3 [K00799; EC 2.5.1.18]
* MGST2 (101548751): microsomal glutathione S-transferase 2 [K00799; EC 2.5.1.18]
* 101551022: glutathione S-transferase [K00799; EC 2.5.1.18]
* GSTO1 (101552024): glutathione S-transferase omega-1 isoform X3 [K00799; EC 2.5.1.18]
* 101557248: glutathione S-transferase [K00799; EC 2.5.1.18]
* 101557519: glutathione S-transferase [K00799; EC 2.5.1.18]
* 101557792: glutathione S-transferase [K00799; EC 2.5.1.18]
* 101558058: glutathione S-transferase [K00799; EC 2.5.1.18]
* 101558495: glutathione S-transferase [K00799; EC 2.5.1.18]
* 101559037: glutathione S-transferase [K00799; EC 2.5.1.18]
* GSTA4 (101559303): glutathione S-transferase A4 [K00799; EC 2.5.1.18]
* PIK3CB (101542917): phosphatidylinositol 4,5-bisphosphate 3-kinase catalytic subunit beta isoform isoform X1 [K00922; EC 2.7.1.153]
* PIK3CD (101548304): phosphatidylinositol 4,5-bisphosphate 3-kinase catalytic subunit delta isoform [K00922; EC 2.7.1.153]
* PIK3CA (101556597): phosphatidylinositol 4,5-bisphosphate 3-kinase catalytic subunit alpha isoform [K00922; EC 2.7.1.153]
* EPHX1 (101537100): epoxide hydrolase 1 [K01253; EC 3.3.2.9]
* BAD (101549930): bcl2-associated agonist of cell death [K02158]
* BCL2 (101545820): apoptosis regulator Bcl-2 [K02161]
* CDC6 (101550419): cell division control protein 6 [K02213]
* NFKB1 (101549580): nuclear factor NF-kappa-B p105 subunit [K02580]
* PIK3R2 (101540938): phosphatidylinositol 3-kinase regulatory subunit beta [K02649]
* PIK3R1 (101541868): phosphatidylinositol 3-kinase regulatory subunit alpha isoform X1 [K02649]
* PIK3R3 (101547106): phosphatidylinositol 3-kinase regulatory subunit gamma isoform X1 [K02649]
* PRKCA (101551961): protein kinase C alpha type [K02677; EC 2.7.11.13]
* HRAS (101546777): GTPase HRas [K02833]
* SOS1 (101550972): LOW QUALITY PROTEIN: son of sevenless homolog 1 [K03099]
* SOS2 (101555769): son of sevenless homolog 2 isoform X1 [K03099]
* WNT1 (101557092): proto-oncogene Wnt-1 [K03209]
* HSP90AA1 (101538241): heat shock protein HSP 90-alpha isoform X1 [K04079]
* HSP90AB1 (101549543): heat shock protein HSP 90-beta isoform X1 [K04079]
* ADRB1 (101558256): beta-1 adrenergic receptor [K04141]
* ADRB2 (101542799): beta-2 adrenergic receptor [K04142]
* ADRB3 (101546711): beta-3 adrenergic receptor [K04143]
* CACNA1A (101538128): voltage-dependent P/Q-type calcium channel subunit alpha-1A [K04344]
* PRKACB (101539926): cAMP-dependent protein kinase catalytic subunit beta isoform X1 [K04345; EC 2.7.11.11]
* 101546696: protein kinase A [K04345; EC 2.7.11.11]
* 101554719: protein kinase A [K04345; EC 2.7.11.11]
* PRKACA (101555578): cAMP-dependent protein kinase catalytic subunit alpha isoform X1 [K04345; EC 2.7.11.11]
* EGF (101541792): pro-epidermal growth factor [K04357]
* FGF22 (101537046): fibroblast growth factor 22 [K04358]
* FGF8 (101540672): fibroblast growth factor 8 [K04358]
* FGF6 (101542138): fibroblast growth factor 6 [K04358]
* FGF10 (101545481): fibroblast growth factor 10 [K04358]
* FGF9 (101546702): fibroblast growth factor 9 [K04358]
* FGF17 (101549380): fibroblast growth factor 17 isoform X1 [K04358]
* FGF16 (101550339): fibroblast growth factor 16 [K04358]
* FGF18 (101551840): fibroblast growth factor 18 [K04358]
* FGF5 (101552920): fibroblast growth factor 5 [K04358]
* FGF20 (101552994): fibroblast growth factor 20 [K04358]
* FGF7 (101555290): fibroblast growth factor 7 [K04358]
* FGF4 (101558816): fibroblast growth factor 4 [K04358]
* FGF3 (101559085): fibroblast growth factor 3 [K04358]
* EGFR (101552863): epidermal growth factor receptor [K04361; EC 2.7.10.1]
* GRB2 (101544020): growth factor receptor-bound protein 2 isoform X1 [K04364]
* RAF1 (101545329): RAF proto-oncogene serine/threonine-protein kinase isoform X1 [K04366; EC 2.7.11.1]
* MAP2K1 (101550720): dual specificity mitogen-activated protein kinase kinase 1 [K04368; EC 2.7.12.2]
* MAP2K2 (101555057): dual specificity mitogen-activated protein kinase kinase 2 [K04369; EC 2.7.12.2]
* 101541587: mitogen-activated protein kinase 1-like [K04371; EC 2.7.11.24]
* MAPK1 (101545848): mitogen-activated protein kinase 1 isoform X1 [K04371; EC 2.7.11.24]
* MAPK3 (101559341): mitogen-activated protein kinase 3 isoform X1 [K04371; EC 2.7.11.24]
* RPS6KA3 (101543585): ribosomal protein S6 kinase alpha-3 isoform X6 [K04373; EC 2.7.11.1]
* RPS6KA2 (101550725): ribosomal protein S6 kinase alpha-2 isoform X1 [K04373; EC 2.7.11.1]
* RPS6KA6 (101553174): ribosomal protein S6 kinase alpha-6 [K04373; EC 2.7.11.1]
* RPS6KA1 (101556141): ribosomal protein S6 kinase alpha-1 isoform X1 [K04373; EC 2.7.11.1]
* ATF4 (101539159): cyclic AMP-dependent transcription factor ATF-4 [K04374]
* MYC (101541387): myc proto-oncogene protein [K04377]
* FOS (101545059): proto-oncogene c-Fos isoform X1 [K04379]
* ARRB1 (101538489): beta-arrestin-1 [K04439]
* ARRB2 (101548295): beta-arrestin-2 isoform X1 [K04439]
* JAK2 (101550196): tyrosine-protein kinase JAK2 [K04447; EC 2.7.10.2]
* ATF2 (101539734): cyclic AMP-dependent transcription factor ATF-2 isoform X1 [K04450]
* AKT1 (101543096): RAC-alpha serine/threonine-protein kinase isoform X1 [K04456; EC 2.7.11.1]
* AKT3 (101543371): RAC-gamma serine/threonine-protein kinase isoform X1 [K04456; EC 2.7.11.1]
* AKT2 (101559009): RAC-beta serine/threonine-protein kinase isoform X2 [K04456; EC 2.7.11.1]
* CCND1 (101555422): G1/S-specific cyclin-D1 [K04503]
* GNAI2 (101538556): guanine nucleotide-binding protein G(i) subunit alpha-2 [K04630]
* GNAI3 (101544375): guanine nucleotide-binding protein G(k) subunit alpha [K04630]
* 101545200: guanine nucleotide-binding protein G(i) subunit alpha-like [K04630]
* GNAI1 (101545636): guanine nucleotide-binding protein G(i) subunit alpha-1 [K04630]
* 101539470: guanine nucleotide-binding protein G(s) subunit alpha isoform X1 [K04632]
* RPS6KB2 (101550456): ribosomal protein S6 kinase beta-2 [K04688; EC 2.7.11.1]
* RPS6KB1 (101553684): ribosomal protein S6 kinase beta-1 isoform X1 [K04688; EC 2.7.11.1]
* STAT3 (101552896): signal transducer and activator of transcription 3 isoform X1 [K04692]
* XIAP (101549358): E3 ubiquitin-protein ligase XIAP [K04725; EC 2.3.2.27]
* RELA (101543163): transcription factor p65 [K04735]
* CHRNA3 (101556719): nicotinic acetylcholine receptor alpha-3 [K04805]
* CHRNA4 (101554701): nicotinic acetylcholine receptor alpha-4 [K04806]
* CHRNA7 (101546321): nicotinic acetylcholine receptor alpha-7 [K04809]
* CHRNA9 (101555896): nicotinic acetylcholine receptor alpha-9 [K04810]
* CHRNB2 (101552848): nicotinic acetylcholine receptor beta-2 [K04813]
* CHRNB4 (101556451): nicotinic acetylcholine receptor beta-4 [K04815]
* CACNA1B (101553272): voltage-dependent N-type calcium channel subunit alpha-1B [K04849]
* CACNA1C (101557862): voltage-dependent L-type calcium channel subunit alpha-1C isoform X3 [K04850]
* CACNA1D (101546311): voltage-dependent L-type calcium channel subunit alpha-1D isoform X1 [K04851]
* CACNA1F (101548753): voltage-dependent L-type calcium channel subunit alpha-1F isoform X1 [K04853]
* CACNA1S (101543389): voltage-dependent L-type calcium channel subunit alpha-1S [K04857]
* VEGFA (101548477): vascular endothelial growth factor A isoform X3 [K05448]
* TNFSF11 (101547843): tumor necrosis factor ligand superfamily member 11 [K05473]
* SRC (101559065): proto-oncogene tyrosine-protein kinase Src isoform X2 [K05704; EC 2.7.10.2]
* CREB1 (101552417): cyclic AMP-responsive element-binding protein 1 isoform X1 [K05870]
* DLL1 (101546403): delta-like protein 1 [K06051]
* DLL4 (101554841): delta-like protein 4 [K06051]
* DLL3 (101554874): delta-like protein 3 [K06051]
* JAG1 (101544356): protein jagged-1 [K06052]
* RB1 (101548470): retinoblastoma-associated protein [K06618]
* CDC25A (101550787): M-phase inducer phosphatase 1 [K06645; EC 3.1.3.48]
* MTOR (101554656): LOW QUALITY PROTEIN: serine/threonine-protein kinase mTOR [K07203; EC 2.7.11.1]
* EIF4EBP1 (101546455): eukaryotic translation initiation factor 4E-binding protein 1 [K07205]
* IKBKE (101552901): inhibitor of nuclear factor kappa-B kinase subunit epsilon [K07211; EC 2.7.11.10]
* PPARA (101551757): peroxisome proliferator-activated receptor alpha [K07294]
* 101550604: cytochrome P450 1A1 [K07408; EC 1.14.14.1]
* 101544097: cytochrome P450 1A2 [K07409; EC 1.14.14.1]
* 101541021: cytochrome P450 1B1 [K07410; EC 1.14.14.1]
* 101545542: cytochrome P450 2B4-like [K07412; EC 1.14.14.1]
* 101545812: cytochrome P450 2B11-like [K07412; EC 1.14.14.1]
* 101546075: cytochrome P450 2B11-like [K07412; EC 1.14.14.1]
* 101546339: cytochrome P450 2B4-like [K07412; EC 1.14.14.1]
* 101546853: cytochrome P450 2B11-like [K07412; EC 1.14.14.1]
* 101547109: cytochrome P450 2B4-like [K07412; EC 1.14.14.1]
* 101552590: cytochrome P450 2B11-like [K07412; EC 1.14.14.1]
* 101542879: cytochrome P450 3A12-like [K07424; EC 1.14.14.1]
* 101543157: cytochrome P450 3A12-like [K07424; EC 1.14.14.1]
* 101543423: cytochrome P450 3A12-like [K07424; EC 1.14.14.1]
* 101543688: cytochrome P450 3A12-like [K07424; EC 1.14.14.1]
* KRAS (101557531): GTPase KRas isoform X1 [K07827]
* NRAS (101559343): GTPase NRas [K07828]
* ADCY1 (101557843): adenylate cyclase type 1 [K08041; EC 4.6.1.1]
* ADCY2 (101539413): LOW QUALITY PROTEIN: adenylate cyclase type 2 [K08042; EC 4.6.1.1]
* ADCY3 (101547055): adenylate cyclase type 3 [K08043; EC 4.6.1.1]
* ADCY4 (101539776): adenylate cyclase type 4 [K08044; EC 4.6.1.1]
* ADCY5 (101551819): adenylate cyclase type 5 [K08045; EC 4.6.1.1]
* ADCY6 (101549131): adenylate cyclase type 6 [K08046; EC 4.6.1.1]
* ADCY7 (101543858): adenylate cyclase type 7 [K08047; EC 4.6.1.1]
* ADCY8 (101550559): adenylate cyclase type 8 isoform X1 [K08048; EC 4.6.1.1]
* ADCY9 (101551730): adenylate cyclase type 9 [K08049; EC 4.6.1.1]
* RXRA (101553357): retinoic acid receptor RXR-alpha [K08524]
* RXRB (101542702): retinoic acid receptor RXR-beta isoform X1 [K08525]
* RXRG (101549211): retinoic acid receptor RXR-gamma [K08526]
* VDR (101539341): vitamin D3 receptor [K08539]
* NR1I3 (101555302): nuclear receptor subfamily 1 group I member 3 [K08541]
* ESR1 (101543178): estrogen receptor [K08550]
* ESR2 (101555024): estrogen receptor beta [K08551]
* PGR (101554020): progesterone receptor [K08556]
* AR (101554950): androgen receptor [K08557]
* EPHX2 (101555407): LOW QUALITY PROTEIN: bifunctional epoxide hydrolase 2 [K08726; EC 3.3.2.10, 3.1.3.76]
* BIRC5 (101543114): LOW QUALITY PROTEIN: baculoviral IAP repeat-containing protein 5 [K08731]
* CREB5 (101554016): cyclic AMP-responsive element-binding protein 5 [K09047]
* CREB3L3 (101538215): cyclic AMP-responsive element-binding protein 3-like protein 3 [K09048]
* CREB3L1 (101542980): cyclic AMP-responsive element-binding protein 3-like protein 1 [K09048]
* CREB3 (101543170): LOW QUALITY PROTEIN: cyclic AMP-responsive element-binding protein 3 [K09048]
* CREB3L4 (101553377): cyclic AMP-responsive element-binding protein 3-like protein 4 [K09048]
* CREB3L2 (101554214): cyclic AMP-responsive element-binding protein 3-like protein 2 [K09048]
* ATF6B (101551180): cyclic AMP-dependent transcription factor ATF-6 beta [K09049]
* AHR (101556409): aryl hydrocarbon receptor [K09093]
* ARNT (101553552): aryl hydrocarbon receptor nuclear translocator [K09097]
* KLF5 (101536916): Krueppel-like factor 5 [K09206]
* HSP90B1 (101555614): LOW QUALITY PROTEIN: endoplasmin [K09487]
* CCND3 (101541507): G1/S-specific cyclin-D3 [K10152]
* 101552631: signal transducer and activator of transcription 5A isoform X1 [K11223]
* STAT5B (101552185): signal transducer and activator of transcription 5B isoform X1 [K11224]
* KPNB1 (101557706): importin subunit beta-1 [K14293]
* 101541678: LOW QUALITY PROTEIN: importin subunit alpha-7-like [K15042]
* KPNA5 (101550348): importin subunit alpha-6 [K15042]
* KPNA6 (101553585): importin subunit alpha-7 isoform X1 [K15042]
* KPNA2 (101552493): importin subunit alpha-1 [K15043]
* KPNA7 (101553897): importin subunit alpha-8 [K15043]
* BCL6 (101538964): B-cell lymphoma 6 protein isoform X1 [K15618]
* 101538928: cytosolic prostaglandin-E synthase [K15730; EC 5.3.99.3]
* PTGES3 (101551444): cytosolic prostaglandin-E synthase [K15730; EC 5.3.99.3]
* E2F1 (101555654): transcription factor E2F1 [K17454]
* AIP (101551603): AH receptor-interacting protein [K17767]
* AIPL1 (101556868): AH receptor-interacting protein [K17767]
* KLF4 (101558551): Krueppel-like factor 4 [K17846]
* FGF2 (101555369): fibroblast growth factor 2 [K18497]
* PRKCB (101547658): protein kinase C beta type isoform X2 [K19662; EC 2.7.11.13]
* PRKCG (101539279): protein kinase C gamma type isoform X1 [K19663; EC 2.7.11.13]
* NOTCH2 (101554690): neurogenic locus notch homolog protein 2 [K20994]
* EPHX3 (101543845): epoxide hydrolase 3 [K22368; EC 3.3.2.10]
* EPHX4 (101549328): epoxide hydrolase 4 [K22369; EC 3.3.-.-]
* KPNA3 (101553591): importin subunit alpha-4/3 [K23583]
* KPNA4 (101558305): importin subunit alpha-4/3 [K23583]
* KPNA1 (101553595): importin subunit alpha-5 [K23940]
* PAQR7 (101552693): membrane progestin receptor alpha [K25039]
* PAQR8 (101557418): membrane progestin receptor beta [K25040]
* PAQR5 (101543756): membrane progestin receptor gamma [K25041]
